Organism: Panicum virgatum
Source: SwitchgrassCyc enzyme list, placed on PMN pathways by enzyme name (computationally predicted pathway/genome database)

Reactions in order:
1. 4 H2O + GTP => 3 H+ + 2 phosphate + 2,5-diamino-6-(5-phospho-D-ribosylamino)pyrimidin-4(3H)-one + formate (EC 3.5.4.25)
   enzyme: GTP cyclohydrolase II, encoded by Pavir.6NG279400, Pavir.1NG310000, Pavir.3NG141316, Pavir.6KG311800, Pavir.6KG312200, Pavir.3KG486019, Pavir.1KG342200
2. H+ + H2O + 2,5-diamino-6-(5-phospho-D-ribosylamino)pyrimidin-4(3H)-one => 5-amino-6-(5-phospho-D-ribosylamino)uracil + ammonium (EC 3.5.4.26)
   enzyme: diaminohydroxyphosphoribosylaminopyrimidine deaminase, encoded by Pavir.9KG568700, Pavir.9KG568500, Pavir.9NG780500, Pavir.2NG620800
3. 5-amino-6-(5-phospho-D-ribosylamino)uracil + NADPH + H+ => 5-amino-6-(5-phospho-D-ribitylamino)uracil + NADP+ (EC 1.1.1.193)
   enzyme: 5-amino-6-(5-phosphoribosylamino)uracil reductase, encoded by Pavir.1NG239300, Pavir.1KG223300
4. 5-amino-6-(5-phospho-D-ribitylamino)uracil + H2O => 5-amino-6-(D-ribitylamino)uracil + phosphate (EC 3.1.3.104)
   enzyme: 5-amino-6-(5-phospho-D-ribitylamino)uracil phosphatase, encoded by Pavir.2NG361806, Pavir.8KG097100, Pavir.7KG285665, Pavir.6NG191200, Pavir.2KG265100, Pavir.3NG249241, Pavir.3KG152800, Pavir.7NG279400, Pavir.8NG211000
5. D-ribulose 5-phosphate => H+ + formate + 1-deoxy-L-glycero-tetrulose 4-phosphate (EC 4.1.99.12)
   enzyme: 3,4-dihydroxy-2-butanone-4-phosphate synthase, encoded by Pavir.1NG310000, Pavir.1KG342200
6. 5-amino-6-(D-ribitylamino)uracil + 1-deoxy-L-glycero-tetrulose 4-phosphate => H+ + 6,7-dimethyl-8-(1-D-ribityl)lumazine + phosphate + 2 H2O (EC 2.5.1.78)
   enzyme: 6,7-dimethyl-8-ribityllumazine synthase, encoded by Pavir.7KG224800, Pavir.3KG511800, Pavir.7NG293017
   follows step 4
7. H+ + 2 6,7-dimethyl-8-(1-D-ribityl)lumazine => 5-amino-6-(D-ribitylamino)uracil + riboflavin (EC 2.5.1.9)
   enzyme: riboflavin synthase, encoded by Pavir.2KG216700, Pavir.3NG185400, Pavir.3KG453100
8. ATP + riboflavin => FMN + ADP + H+ (EC 2.7.1.26)
   enzyme: riboflavin kinase, encoded by Pavir.5NG504700, Pavir.9KG213900, Pavir.5KG550800, Pavir.9NG582100, Pavir.9NG266200
9. FMN + ATP + H+ <=> FAD + diphosphate (EC 2.7.7.2)
   enzyme: FMN adenylyltransferase, encoded by Pavir.4KG130600, Pavir.5NG173100, Pavir.5NG173000, Pavir.9KG412365, Pavir.5KG301100, Pavir.5KG301200, Pavir.9NG068254

Genes (40): Pavir.6NG279400, Pavir.1NG310000, Pavir.3NG141316, Pavir.6KG311800, Pavir.6KG312200, Pavir.3KG486019, Pavir.1KG342200, Pavir.9KG568700, Pavir.9KG568500, Pavir.9NG780500, Pavir.2NG620800, Pavir.1NG239300, Pavir.1KG223300, Pavir.2NG361806, Pavir.8KG097100, Pavir.7KG285665, Pavir.6NG191200, Pavir.2KG265100, Pavir.3NG249241, Pavir.3KG152800, Pavir.7NG279400, Pavir.8NG211000, Pavir.7KG224800, Pavir.3KG511800, Pavir.7NG293017, Pavir.2KG216700, Pavir.3NG185400, Pavir.3KG453100, Pavir.5NG504700, Pavir.9KG213900, Pavir.5KG550800, Pavir.9NG582100, Pavir.9NG266200, Pavir.4KG130600, Pavir.5NG173100, Pavir.5NG173000, Pavir.9KG412365, Pavir.5KG301100, Pavir.5KG301200, Pavir.9NG068254

The pathway described above is: flavin biosynthesis I (bacteria and plants)

Identifier: RIBOSYN2-PWY
Synonyms: riboflavin, FMN and FAD biosynthesis; vitamin B2 biosynthesis
Pathway class: Flavin Biosynthesis
Evidence in the reference record: experimental

Summary (from the reference record of this pathway):
General background: Riboflavin (vitamin B2) is produced exclusively in microorganisms and plants and has to be taken up by humans through their diet. In addition, a large amount of riboflavin is manufactured biotechnically to satisfy the need for this vitamin in human and animal nutrition and as a food colorant [PMID 16010344]. Riboflavin is the precursor for the flavocoenzymes FMN and FAD which constitute essential cofactors in crucial life processes in all organisms such as electron transport, photosynthesis, fatty acid oxidation and vitamin metabolism [PMID 16183635]. About the pathway: The biosynthesis of riboflavin is fed by two branches and is built from one molecule of GTP and two molecules of ribulose 5-phosphate. The first committed step in the pathway is catalyzed by GTP cyclohydrolase II which is a bifunctional enzyme also expressing 3,4-dihydroxy-2-butanone 4-phosphate synthase activity. Therefore the enzyme catalyzes the first steps in both branches, i.e. the formation of the pyrimidine and of the carbohydrate from GTP and ribulose-5-phosphate, respectively [PMID 7642114] [PMID 10783978]. The deamination of the reaction product 2,5-diamino-6-ribosylamino-4(3H)-pyrimidinone 5'-phosphate to form 5-amino-6-ribosylamino-2,4(1H,3H)-pyrimidinedione 5'-phosphate is carried out by diaminohydroxyphosphoribosylaminopyrimidine deaminase which activity has been demonstrated in Arabidopsis thaliana [PMID 15208317]. The further metabolization to 5-amino-6-ribitylamino-2,4(1H,3H)-pyrimidinedione occurs by the consecutive action of a reductase and a phosphatase which both have not yet been identified in Arabidopsis. The condensation of that pyrimidine derivative with 3,4-dihydroxy-2-butanone-4-phosphate (from the ribulose 5-phosphate branch) to afford 6,7-dimethyl-8-ribityllumazine is carried out by 6,7-dimethyl-8-ribityllumazine (DMRL) synthase [PMID 10419541], an enzyme with a complex structure of 60 identical 16.5-kDa subunits [PMID 10595538]. The following dismutation of 6,7-dimethyl-8-ribityllumazine to form riboflavin is catalyzed by riboflavin synthase. The dismutation side-product 5-amino-6-ribitylamino-2,4(1H,3H)-pyrimidinedione is than recycled and fed back to the riboflavin biosynthetic route [PMID 15927885]. Beyond the scope of riboflavin biosynthesis the formation of the flavocoenzymes FMN and FAD is catalyzed by two phosphotransferases, i.e. riboflavin kinase and FMN adenylyltransferase, respectively. The former enzyme has been identified and characterized in Arabidopsis actually demonstrating the bifunctional nature of the enzyme as riboflavin synthase/FMN hydrolase [PMID 16183635].
